phosphatidylcholine biosynthesis II

Organism: Capsella grandiflora
Source: CgrandifloraCyc enzyme list, placed on PMN pathways by enzyme name (computationally predicted pathway/genome database)

Identifier: PWY4FS-2
Pathway class: Phosphatidylcholine Biosynthesis
Evidence in the reference record: experimental
References: PMID 11115895, 16666464, 16666397, 7998981

Summary (from the reference record of this pathway):
Phosphatidylcholine is one of the major constituents of membrane phospholipids (see superpathway of phospholipid biosynthesis II (plants)). The phosphatidylcholine biosynthetic pathways vary among different organisms. There are at least four alternative routes have been reported in plants. Two additional routes were reported in animals[PMID 438165] and bacteria[PMID 10858449]. 1) The Kennedy pathway (phosphatidylcholine biosynthesis I) depends on choline kinase and on the availability of choline. 2) The second pathway (depicted here) depends on three consecutive N-methylation steps that are carried out on phospho-bases, phosphoethanolamine, phospho-N-methylethanolamine, and phospho-N-dimethylethanolamine. 3) The third pathway (phosphatidylcholine biosynthesis III) depends on an initial N-methylation with phospho-base phosphoethanolamine, and followed by two downstream N-methylations on phosphatidyl-bases, phosphatidyl-N-methylethanolamine and phosphatidyl-N-dimethylethanolamine. In plants, phosphatidyl-N-methylethanolamine is believed to be derived from CDP-methylethanolamine, whereas in animals, it is a direct methylation product from phosphatidylethanolamine[PMID 438165]. 4) The forth pathway (phosphatidylcholine biosynthesis IV) depends on two N-methylations with phospho-base phosphoethanolamine and phospho-N-methylethanolamine, followed by a downstream N-methylation on phosphatidyl-base phosphatidyl-N-dimethylethanolamine. Radio tracer experiments with crude cell extracts suggested such a pathway in Lemna and carrot[PMID 16666464], but not in soybean. An Arabidopsis gene (AtNMT1) was isolated through functional complementation of a yeast mutant deficient in phosphatidylcholine. Assay of the AtNMT1 recombinant enzyme indicated that it catalyzes three sequential methylations of phosphoethanolamine to form phosphocholine[PMID 11115895].

Reactions in order:
1. S-adenosyl-L-methionine + O-phosphoethanolamine => H+ + S-adenosyl-L-homocysteine + N-methylethanolamine phosphate (EC 2.1.1.103; 2.1.1.103-RXN)
   enzyme: phosphoethanolamine N-methyltransferase, encoded by Cagra.3166s0048, Cagra.1131s0001, Cagra.2913s0001, Cagra.0456s0009, Cagra.1671s0060, Cagra.21986s0002, Cagra.2117s0058
2. S-adenosyl-L-methionine + N-methylethanolamine phosphate => H+ + N-dimethylethanolamine phosphate + S-adenosyl-L-homocysteine (EC 2.1.1.103; RXN-5642)
   no enzyme is linked to this step in the database
3. S-adenosyl-L-methionine + N-dimethylethanolamine phosphate => H+ + phosphocholine + S-adenosyl-L-homocysteine (EC 2.1.1.103; RXN-5643)
   no enzyme is linked to this step in the database
4. H+ + phosphocholine + CTP => CDP-choline + diphosphate (EC 2.7.7.15; 2.7.7.15-RXN)
   enzyme: CTP:phosphocholine cytidylyltransferase, encoded by Cagra.1850s0014, Cagra.0352s0014
5. a 1,2-diacyl-sn-glycerol + CDP-choline => a phosphatidylcholine + CMP + H+ (EC 2.7.8.2; RXN-5781)
   enzyme: diacylglycerol cholinephosphotransferase, encoded by Cagra.3501s0148, Cagra.0417s0016

Genes (11): Cagra.3166s0048, Cagra.1131s0001, Cagra.2913s0001, Cagra.0456s0009, Cagra.1671s0060, Cagra.21986s0002, Cagra.2117s0058, Cagra.1850s0014, Cagra.0352s0014, Cagra.3501s0148, Cagra.0417s0016
